A KEGG organism pathway
Organism: Tatumella sp. TA1 (Prokaryotes > Bacteria > Enterobacteria > Tatumella)
Projected from a reference pathway through KEGG orthologs, so not all of it need apply to this organism.
Only part of this genome's gene assignments is listed here.

## Reactions
5-Oxoproline => L-Glutamate. ATP + 5-Oxoproline + 2 H2O <=> ADP + Orthophosphate + L-Glutamate (R00251, EC 3.5.2.9). Catalysed by 5-oxoprolinase (ATP-hydrolysing) subunit A: pxpA (EFZ10_02085); 5-oxoprolinase (ATP-hydrolysing) subunit B: pxpB (EFZ10_04560).
Cys-Gly => Glycine + L-Cysteine. Cys-Gly + H2O <=> L-Cysteine + Glycine (R00899, EC 3.4.11.1, 3.4.11.23, 3.4.13.-). Catalysed by leucyl aminopeptidase: EFZ10_01735; dipeptidase D: pepD (EFZ10_11285); PepB aminopeptidase: pepB (EFZ10_10450).
R-S-Cysteinylglycine => S-Substituted L-cysteine + Glycine. R-S-Cysteinylglycine + H2O <=> S-Substituted L-cysteine + Glycine (R04951, EC 3.4.11.1, 3.4.11.23, 3.4.13.-). Catalysed by leucyl aminopeptidase: EFZ10_01735; dipeptidase D: pepD; PepB aminopeptidase: pepB.
NADP+ => NADPH. Isocitrate + NADP+ <=> 2-Oxoglutarate + CO2 + NADPH + H+ (R00267, EC 1.1.1.42). Catalysed by isocitrate dehydrogenase: EFZ10_06020.
NADP+ => NADPH. 6-Phospho-D-gluconate + NADP+ <=> D-Ribulose 5-phosphate + CO2 + NADPH + H+ (R01528, EC 1.1.1.44). Catalysed by 6-phosphogluconate dehydrogenase: gndA (EFZ10_09100).
NADP+ => NADPH. beta-D-Glucose 6-phosphate + NADP+ <=> D-Glucono-1,5-lactone 6-phosphate + NADPH + H+ (R02736, EC 1.1.1.363, 1.1.1.49). Catalysed by glucose-6-phosphate 1-dehydrogenase: zwf (EFZ10_06650).

Name of this pathway: Glutathione metabolism - Tatumella sp. TA1
KEGG pathway tatu00480
Class: Metabolism > Metabolism of other amino acids
